Sgsm2
Organism: Mus musculus (translated from human by orthology)
Identifier: Q80U12
Protein name: Small G protein signaling modulator 2

Regulation collected from pathway and interaction resources:
Egfr (Epidermal growth factor receptor) acts on Sgsm2 [HPRD, PhosphoPoint, SPIKE; PMID 16169070]
Hif1a (Hypoxia-inducible factor 1-alpha) regulates transcription of Sgsm2 [HTRIdb; PMID 19828020]
Binding partners, no direction known: Afp [HPRD, SPIKE; PMID 16169070]; Ca12 [HPRD, SPIKE; PMID 16169070]; Celsr3 [HPRD, SPIKE; PMID 16169070]; Chd3 [HPRD, SPIKE; PMID 16169070]; Fnbp1l [HPRD, SPIKE; PMID 16169070]; Gdpd2 [HPRD, SPIKE; PMID 16169070]; Ilf2 [HPRD, SPIKE; PMID 16169070, 17145710]; Khdrbs3 [HPRD, SPIKE; PMID 16169070]; Mpp1 [HPRD, SPIKE; PMID 16169070]; Pno1 [HPRD, SPIKE; PMID 16169070]; Ptn [HPRD, SPIKE; PMID 16169070, 16713569]; Rgma [HPRD, SPIKE; PMID 16169070]; Rps25 [HPRD, SPIKE; PMID 16169070]